Pathway: Xylene degradation - Paradevosia tibetensis
KEGG pathway yti00622
Organism: Paradevosia tibetensis (Prokaryotes > Bacteria > Alphaproteobacteria > Paradevosia)
The steps and any description are KEGG's general ones. This genome's genes are matched to them by orthology.
Class: Metabolism > Xenobiotics biodegradation and metabolism

[Reactions]
  2-Hydroxy-2,4-pentadienoate => 4-Hydroxy-2-oxopentanoate. 2-Hydroxy-2,4-pentadienoate + H2O <=> 4-Hydroxy-2-oxopentanoate (R02601, EC 4.2.1.80). Catalysed by 2-keto-4-pentenoate hydratase: FNA67_12525.
  4-Methylcatechol => 2-Hydroxy-5-methyl-cis,cis-muconic semialdehyde. 4-Methylcatechol + Oxygen <=> 2-Hydroxy-5-methyl-cis,cis-muconic semialdehyde (R05295, EC 1.13.11.2). Catalysed by catechol 2,3-dioxygenase: FNA67_03670.
  2-Hydroxy-5-methyl-cis,cis-muconate <=> 2-Oxo-5-methyl-cis-muconate (R05389, EC 5.3.2.6). Catalysed by 4-oxalocrotonate tautomerase: FNA67_10430.
  2,3-Dihydroxytoluene => 2-Hydroxy-6-keto-2,4-heptadienoate. 2,3-Dihydroxytoluene + Oxygen <=> 2-Hydroxy-6-keto-2,4-heptadienoate (R04089, EC 1.13.11.2). Catalysed by catechol 2,3-dioxygenase: FNA67_03670.
